1-deoxy-D-xylulose 5-phosphate biosynthesis in Lacibacter cauensis

Class: Metabolic intermediate biosynthesis. Proteins placed by automatic annotation (unreviewed entries).

Sub-pathway: 1-deoxy-D-xylulose 5-phosphate from D-glyceraldehyde 3-phosphate and pyruvate
Step 1 of 1: 1-deoxy-D-xylulose-5-phosphate synthase (EC 2.2.1.7). Genes: dxs (IQ13_1727, A0A562SQS9)
  D-glyceraldehyde 3-phosphate + pyruvate + H(+) = 1-deoxy-D-xylulose 5-phosphate + CO2 [RHEA:12605]
